Organism: Verticillium longisporum. Proteins placed by automatic annotation (unreviewed entries).

Member: galactokinase (EC 2.7.1.6). Genes: BN1708_011940 (A0A0G4L543), BN1708_014571 (A0A0G4LWR4)
  alpha-D-galactose + ATP = alpha-D-galactose 1-phosphate + ADP + H(+) [RHEA:13553]
Member: UDP-glucose--hexose-1-phosphate uridylyltransferase (EC 2.7.7.12). Genes: BN1708_010942 (A0A0G4KVI7), BN1708_010946 (A0A0G4KVV2)
  alpha-D-galactose 1-phosphate + UDP-alpha-D-glucose = alpha-D-glucose 1-phosphate + UDP-alpha-D-galactose [RHEA:13989]
Member: UDP-glucose 4-epimerase (EC 5.1.3.2). Genes: BN1708_011502 (A0A0G4L0W7)
  UDP-alpha-D-glucose = UDP-alpha-D-galactose [RHEA:22168]

Pathway: galactose metabolism (carbohydrate metabolism) in Verticillium longisporum.
